Organism: Haloarcula salinisoli. Proteins placed by automatic annotation (unreviewed entries).

Sub-pathway: dUMP from dCTP (dUTP route)
Step 1 of 2: dCTP deaminase (EC 3.5.4.13). Genes: dcd (EGD98_01265, A0A8J8C6J2)
  dCTP + H2O + H(+) = dUTP + NH4(+) [RHEA:22680]

Pathway: dUMP biosynthesis (pyrimidine metabolism) in Haloarcula salinisoli.
